Organism: Paracidovorax avenae ATCC 19860, genome GCF_000176855.2 (Betaproteobacteria); 8 of 12 orthologous groups of one pathway present.

- ribA, GTP cyclohydrolase II (COG0807; EC 3.5.4.25): ACAV_RS14420 (WP_013595305.1, 373 aa)
- ArfB, 2-amino-5-formylamino-6-ribosylaminopyrimidin-4-one 5'-monophosphate deformylase (COG1402; EC 3.5.1.102): ACAV_RS21520 (WP_041829414.1, 282 aa)
- RibD1, Diaminohydroxyphosphoribosylaminopyrimidine deaminase (COG0117; EC 3.5.4.26): ACAV_RS17165 (WP_041828807.1, 363 aa)
- RibD2, 5-amino-6-(5-phosphoribosylamino)uracil reductase (COG1985; EC 1.1.1.193): ACAV_RS17165 (WP_041828807.1, 363 aa)
- RibB, 3,4-dihydroxy-2-butanone 4-phosphate synthase (COG0108; EC 4.1.99.12): ACAV_RS11200 (WP_013594689.1, 233 aa), ACAV_RS14420 (WP_013595305.1, 373 aa)
- RibE, 6,7-dimethyl-8-ribityllumazine synthase (COG0054; EC 2.5.1.78): ACAV_RS14425 (WP_013595306.1, 154 aa)
- RibC, Riboflavin synthase (COG0307; EC 2.5.1.9): ACAV_RS23385 (WP_013597051.1, 235 aa)
- RibF1, FAD synthase (COG0196; EC 2.7.7.2): ACAV_RS16455 (WP_013595707.1, 349 aa)
Not found in this genome: gch3 (COG2429), RibCA (COG1731), RifK (COG1339), RibL (COG0615)

Pathway or system: Riboflavin/FAD biosynthesis.
